# Biosynthesis of unsaturated fatty acids - Solanum tuberosum (potato)
KEGG pathway sot01040
Organism: Solanum tuberosum (potato) (Eukaryotes > Plants > Eudicots > Nightshade family)
The steps and any description are KEGG's general ones. This genome's genes are matched to them by orthology.
Class: Metabolism > Lipid metabolism

beta-Oxidation, peroxisome, VLCFA (module M00861, partly present)
1) (6Z,9Z,12Z,15Z,18Z,21Z)-Tetracosahexaenoyl-CoA => (2E,6Z,9Z,12Z,15Z,18Z,21Z)-Tetracosaheptaenoyl-CoA. (6Z,9Z,12Z,15Z,18Z,21Z)-Tetracosahexaenoyl-CoA + Oxygen <=> (2E,6Z,9Z,12Z,15Z,18Z,21Z)-Tetracosaheptaenoyl-CoA + Hydrogen peroxide (R07934, EC 1.3.3.6). Catalysed by acyl-CoA oxidase: 102581426, 102592258, 102587406, 102588328, 102586848, 102579351.
2) (2E,6Z,9Z,12Z,15Z,18Z,21Z)-Tetracosaheptaenoyl-CoA => (3R,6Z,9Z,12Z,15Z,18Z,21Z)-3-Hydroxytetracosahexaenoyl-CoA. Reaction R07935. No gene is listed for this step.
3) (3R,6Z,9Z,12Z,15Z,18Z,21Z)-3-Hydroxytetracosahexaenoyl-CoA => (6Z,9Z,12Z,15Z,18Z,21Z)-3-Oxotetracosahexaenoyl-CoA. Reaction R07936. No gene is listed for this step.
4) (6Z,9Z,12Z,15Z,18Z,21Z)-3-Oxotetracosahexaenoyl-CoA => (4Z,7Z,10Z,13Z,16Z,19Z)-Docosahexaenoyl-CoA. (4Z,7Z,10Z,13Z,16Z,19Z)-Docosahexaenoyl-CoA + Acetyl-CoA <=> CoA + (6Z,9Z,12Z,15Z,18Z,21Z)-3-Oxotetracosahexaenoyl-CoA (R07937, EC 2.3.1.16). Catalysed by acetyl-CoA acyltransferase 1: 102578706, 102589894.
5) New starting compound: (6Z,9Z,12Z,15Z,18Z)-Tetracosapentaenoyl-CoA => (2E,6Z,9Z,12Z,15Z,18Z)-Tetracosahexaenoyl-CoA. (6Z,9Z,12Z,15Z,18Z)-Tetracosapentaenoyl-CoA + Oxygen <=> (2E,6Z,9Z,12Z,15Z,18Z)-Tetracosahexaenoyl-CoA + Hydrogen peroxide (R07950, EC 1.3.3.6). Catalysed by acyl-CoA oxidase: 102581426, 102592258, 102587406, 102588328, 102586848, 102579351.
6) (2E,6Z,9Z,12Z,15Z,18Z)-Tetracosahexaenoyl-CoA => (3R,6Z,9Z,12Z,15Z,18Z)-3-Hydroxytetracosapentaenoyl-CoA. Reaction R07951. No gene is listed for this step.
7) (3R,6Z,9Z,12Z,15Z,18Z)-3-Hydroxytetracosapentaenoyl-CoA => (6Z,9Z,12Z,15Z,18Z)-3-Oxotetracosapentaenoyl-CoA. Reaction R07952. No gene is listed for this step.
8) (6Z,9Z,12Z,15Z,18Z)-3-Oxotetracosapentaenoyl-CoA => (4Z,7Z,10Z,13Z,16Z)-Docosapentaenoyl-CoA. (4Z,7Z,10Z,13Z,16Z)-Docosapentaenoyl-CoA + Acetyl-CoA <=> CoA + (6Z,9Z,12Z,15Z,18Z)-3-Oxotetracosapentaenoyl-CoA (R07953, EC 2.3.1.16). Catalysed by acetyl-CoA acyltransferase 1: 102578706, 102589894.

Further reactions
(4Z,7Z,10Z,13Z,16Z,19Z)-Docosahexaenoyl-CoA => (4Z,7Z,10Z,13Z,16Z,19Z)-Docosahexaenoic acid. (4Z,7Z,10Z,13Z,16Z,19Z)-Docosahexaenoyl-CoA + H2O <=> CoA + (4Z,7Z,10Z,13Z,16Z,19Z)-Docosahexaenoic acid (R08180, EC 3.1.2.2). Catalysed by acyl-coenzyme A thioesterase 1/2/4: 107062250, 102591392, 102592055.
Palmitoyl-CoA => Hexadecanoic acid. Palmitoyl-CoA + H2O <=> CoA + Hexadecanoic acid (R01274, EC 3.1.2.2). Catalysed by acyl-coenzyme A thioesterase 1/2/4: 107062250, 102591392, 102592055.
Octadecanoyl-[acyl-carrier protein] => Oleoyl-[acyl-carrier protein]. Octadecanoyl-[acyl-carrier protein] + 2 Reduced ferredoxin + Oxygen + 2 H+ <=> Oleoyl-[acyl-carrier protein] + 2 Oxidized ferredoxin + 2 H2O (R03370, EC 1.14.19.2). Catalysed by acyl-[acyl-carrier protein] desaturase: 102594141, 102599603, SAD (102601511), 102592490, 102592828, 102593930, 102577562, 102606281, 102603254, 102594474.
3-Oxostearoyl-CoA + NADPH + H+ => NADP+ + 3-Hydroxyoctadecanoyl-CoA. 3-Oxostearoyl-CoA + NADPH + H+ <=> 3-Hydroxyoctadecanoyl-CoA + NADP+ (R07759, EC 1.1.1.330). Catalysed by 17beta-estradiol 17-dehydrogenase / very-long-chain 3-oxoacyl-CoA reductase: 102596383, 102588615.
3-Hydroxyoctadecanoyl-CoA => (2E)-Octadecenoyl-CoA. 3-Hydroxyoctadecanoyl-CoA <=> (2E)-Octadecenoyl-CoA + H2O (R07760, EC 4.2.1.134). Catalysed by very-long-chain (3R)-3-hydroxyacyl-CoA dehydratase: 102586361, 102591777.
NADPH + H+ + (2E)-Octadecenoyl-CoA => Stearoyl-CoA. (2E)-Octadecenoyl-CoA + NADPH + H+ <=> Stearoyl-CoA + NADP+ (R07761, EC 1.3.1.93). Catalysed by very-long-chain enoyl-CoA reductase: 102581846.
Oleoyl-CoA => (9Z)-Octadecenoic acid. Oleoyl-CoA + H2O <=> CoA + (9Z)-Octadecenoic acid (R08176, EC 3.1.2.2). Catalysed by acyl-coenzyme A thioesterase 1/2/4: 107062250, 102591392, 102592055.
Links Oleoyl-CoA and Linoleoyl-CoA. Oleoyl-CoA + 2 Ferrocytochrome b5 + Oxygen + 2 H+ <=> Linoleoyl-CoA + 2 Ferricytochrome b5 + 2 H2O (R11043, EC 1.14.19.6). Catalysed by omega-6 fatty acid desaturase / acyl-lipid omega-6 desaturase (Delta-12 desaturase): 102593159, 102580407, 102581806, 102585247, 102596973, 102597622, 102598608, 102600240, 102598267, 102579196, 102584924, 102597941, 102598049, 102579518, 102579844.
gamma-Linolenoyl-CoA => (6Z,9Z,12Z)-Octadecatrienoic acid. gamma-Linolenoyl-CoA + H2O <=> CoA + (6Z,9Z,12Z)-Octadecatrienoic acid (R08181, EC 3.1.2.2). Catalysed by acyl-coenzyme A thioesterase 1/2/4: 107062250, 102591392, 102592055.
Linoleoyl-CoA => Linoleate. Linoleoyl-CoA + H2O <=> CoA + Linoleate (R08177, EC 3.1.2.2). Catalysed by acyl-coenzyme A thioesterase 1/2/4: 107062250, 102591392, 102592055.
(9Z,12Z,15Z)-Octadecatrienoyl-CoA => (9Z,12Z,15Z)-Octadecatrienoic acid. (9Z,12Z,15Z)-Octadecatrienoyl-CoA + H2O <=> CoA + (9Z,12Z,15Z)-Octadecatrienoic acid (R08178, EC 3.1.2.2). Catalysed by acyl-coenzyme A thioesterase 1/2/4: 107062250, 102591392, 102592055.
Stearoyl-CoA => Octadecanoic acid. Stearoyl-CoA + H2O <=> CoA + Octadecanoic acid (R08174, EC 3.1.2.2). Catalysed by acyl-coenzyme A thioesterase 1/2/4: 107062250, 102591392, 102592055.
Eicosanoyl-CoA => Icosanoic acid. Eicosanoyl-CoA + H2O <=> CoA + Icosanoic acid (R08175, EC 3.1.2.2). Catalysed by acyl-coenzyme A thioesterase 1/2/4: 107062250, 102591392, 102592055.
(5Z,8Z,11Z,14Z,17Z)-Icosapentaenoyl-CoA => (5Z,8Z,11Z,14Z,17Z)-Icosapentaenoic acid. (5Z,8Z,11Z,14Z,17Z)-Icosapentaenoyl-CoA + H2O <=> CoA + (5Z,8Z,11Z,14Z,17Z)-Icosapentaenoic acid (R08179, EC 3.1.2.2). Catalysed by acyl-coenzyme A thioesterase 1/2/4: 107062250, 102591392, 102592055.
8,11,14-Eicosatrienoyl-CoA => Dihomo-gamma-linolenate. 8,11,14-Eicosatrienoyl-CoA + H2O <=> CoA + Dihomo-gamma-linolenate (R08182, EC 3.1.2.2). Catalysed by acyl-coenzyme A thioesterase 1/2/4: 107062250, 102591392, 102592055.
Arachidonyl-CoA => Arachidonate. Arachidonyl-CoA + H2O <=> CoA + Arachidonate (R08183, EC 3.1.2.2). Catalysed by acyl-coenzyme A thioesterase 1/2/4: 107062250, 102591392, 102592055.

Modules complete in this genome
Fatty acid elongation in endoplasmic reticulum (M00415)
